Organism: Prasinoderma coloniale
Source: MapMan bin assignment (PLAZA 5.0)

Genes assigned to this bin (1):
- PRCOL_00002589

MapMan bin: RNA processing > pre-mRNA splicing > spliceosome-associated non-snRNP MOS4-associated complex (MAC) > core components > component MAC3
Identifier: 16.2.5.1.4
Parent bin: RNA processing > pre-mRNA splicing > spliceosome-associated non-snRNP MOS4-associated complex (MAC) > core components
